Pathway: Lysine biosynthesis - Bradyrhizobium sp. BTAi1
KEGG pathway bbt00300
Organism: Bradyrhizobium sp. BTAi1 (Prokaryotes > Bacteria > Alphaproteobacteria > Bradyrhizobium)
Derived from the reference map by orthology, which does not show that the pathway is active here.
Class: Metabolism > Amino acid metabolism

Lysine biosynthesis, succinyl-DAP pathway, aspartate => lysine (module M00016, complete in this genome)
1) L-Aspartate => 4-Phospho-L-aspartate. ATP + L-Aspartate <=> ADP + 4-Phospho-L-aspartate (R00480, EC 2.7.2.4). Catalysed by aspartate kinase: lysC (BBta_7602).
2) 4-Phospho-L-aspartate => L-Aspartate 4-semialdehyde. L-Aspartate 4-semialdehyde + Orthophosphate + NADP+ <=> 4-Phospho-L-aspartate + NADPH + H+ (R02291, EC 1.2.1.11). Catalysed by aspartate-semialdehyde dehydrogenase: asd (BBta_4365), asd (BBta_0344).
3) L-Aspartate 4-semialdehyde => (2S,4S)-4-Hydroxy-2,3,4,5-tetrahydrodipicolinate. L-Aspartate 4-semialdehyde + Pyruvate <=> (2S,4S)-4-Hydroxy-2,3,4,5-tetrahydrodipicolinate + H2O (R10147, EC 4.3.3.7). Catalysed by 4-hydroxy-tetrahydrodipicolinate synthase: BBta_5002, BBta_6805, dapA (BBta_6344), dapA (BBta_4694), BBta_1167, BBta_6698.
4) (2S,4S)-4-Hydroxy-2,3,4,5-tetrahydrodipicolinate => 2,3,4,5-Tetrahydrodipicolinate. 2,3,4,5-Tetrahydrodipicolinate + NAD+ + H2O <=> (2S,4S)-4-Hydroxy-2,3,4,5-tetrahydrodipicolinate + NADH + H+ (R04198, EC 1.17.1.8). Catalysed by 4-hydroxy-tetrahydrodipicolinate reductase: dapB (BBta_0197). Alternatively: 2,3,4,5-Tetrahydrodipicolinate + NADP+ + H2O <=> (2S,4S)-4-Hydroxy-2,3,4,5-tetrahydrodipicolinate + NADPH + H+ (R04199, EC 1.17.1.8). Catalysed by 4-hydroxy-tetrahydrodipicolinate reductase: dapB.
5) 2,3,4,5-Tetrahydrodipicolinate => N-Succinyl-2-L-amino-6-oxoheptanedioate. Succinyl-CoA + 2,3,4,5-Tetrahydrodipicolinate + H2O <=> CoA + N-Succinyl-2-L-amino-6-oxoheptanedioate (R04365, EC 2.3.1.117). Catalysed by 2,3,4,5-tetrahydropyridine-2,6-dicarboxylate N-succinyltransferase: dapD (BBta_7332).
6) N-Succinyl-2-L-amino-6-oxoheptanedioate <=> N-Succinyl-LL-2,6-diaminoheptanedioate. N-Succinyl-LL-2,6-diaminoheptanedioate + 2-Oxoglutarate <=> N-Succinyl-2-L-amino-6-oxoheptanedioate + L-Glutamate (R04475, EC 2.6.1.17). Catalysed by acetylornithine/N-succinyldiaminopimelate aminotransferase: argD (BBta_0759), argM (BBta_4143); N-succinyldiaminopimelate aminotransferase: BBta_3515.
7) N-Succinyl-LL-2,6-diaminoheptanedioate => LL-2,6-Diaminoheptanedioate. N-Succinyl-LL-2,6-diaminoheptanedioate + H2O <=> Succinate + LL-2,6-Diaminoheptanedioate (R02734, EC 3.5.1.18). Catalysed by succinyl-diaminopimelate desuccinylase: dapE (BBta_7333), BBta_3712.
8) LL-2,6-Diaminoheptanedioate <=> meso-2,6-Diaminoheptanedioate (R02735, EC 5.1.1.7). Catalysed by diaminopimelate epimerase: dapF (BBta_0372).
9) meso-2,6-Diaminoheptanedioate => L-Lysine. meso-2,6-Diaminoheptanedioate <=> L-Lysine + CO2 (R00451, EC 4.1.1.20). Catalysed by diaminopimelate decarboxylase: lysA (BBta_1147), BBta_0632.

Further reactions
2-Oxoadipate <=> L-2-Aminoadipate. L-2-Aminoadipate + 2-Oxoglutarate <=> 2-Oxoadipate + L-Glutamate (R01939, EC 2.6.1.39). Catalysed by 2-aminoadipate transaminase: BBta_2449.
meso-2,6-Diaminoheptanedioate => UDP-N-acetylmuramoyl-L-alanyl-gamma-D-glutamyl-meso-2,6-diaminopimelate. ATP + UDP-N-acetylmuramoyl-L-alanyl-D-glutamate + meso-2,6-Diaminoheptanedioate <=> ADP + Orthophosphate + UDP-N-acetylmuramoyl-L-alanyl-gamma-D-glutamyl-meso-2,6-diaminopimelate (R02788, EC 6.3.2.13). Catalysed by UDP-N-acetylmuramoyl-L-alanyl-D-glutamate--2,6-diaminopimelate ligase: murE (BBta_6179).
UDP-N-acetylmuramoyl-L-alanyl-gamma-D-glutamyl-meso-2,6-diaminopimelate => UDP-N-acetylmuramoyl-L-alanyl-D-glutamyl-6-carboxy-L-lysyl-D-alanyl-D-alanine. ATP + UDP-N-acetylmuramoyl-L-alanyl-gamma-D-glutamyl-meso-2,6-diaminopimelate + D-Alanyl-D-alanine <=> ADP + Orthophosphate + UDP-N-acetylmuramoyl-L-alanyl-D-glutamyl-6-carboxy-L-lysyl-D-alanyl-D-alanine (R04617, EC 6.3.2.10). Catalysed by UDP-N-acetylmuramoyl-tripeptide--D-alanyl-D-alanine ligase: murF (BBta_6178).
L-Homoserine <=> L-Aspartate 4-semialdehyde. L-Homoserine + NAD+ <=> L-Aspartate 4-semialdehyde + NADH + H+ (R01773, EC 1.1.1.3). Catalysed by homoserine dehydrogenase: hom (BBta_3996).
L-Homoserine <=> L-Aspartate 4-semialdehyde. L-Homoserine + NADP+ <=> L-Aspartate 4-semialdehyde + NADPH + H+ (R01775, EC 1.1.1.3). Catalysed by homoserine dehydrogenase: hom.

Modules complete in this genome
Lysine biosynthesis, succinyl-DAP pathway, aspartate => lysine (M00016)
